# Taurine and hypotaurine metabolism - Borreliella sinica
KEGG pathway bsin00430
Organism: Borreliella sinica (Prokaryotes > Bacteria > Spirochaetota > Borreliella)
Projected from a reference pathway through KEGG orthologs, so not all of it need apply to this organism.
Only part of this genome's gene assignments is listed here.
Class: Metabolism > Metabolism of other amino acids

## Phosphate acetyltransferase-acetate kinase pathway, acetyl-CoA => acetate (module M00579, complete in this genome)
(1) Acetyl-CoA <=> Acetyl phosphate. Acetyl-CoA + Orthophosphate <=> CoA + Acetyl phosphate (R00230, EC 2.3.1.8). Catalysed by phosphate acetyltransferase: pta (QIA41_01335).
(2) Acetyl phosphate <=> Acetate. ATP + Acetate <=> ADP + Acetyl phosphate (R00315, EC 2.7.2.1). Catalysed by acetate kinase: QIA41_01140.

## Modules complete in this genome
Phosphate acetyltransferase-acetate kinase pathway, acetyl-CoA => acetate (M00579)
